Organism: Mimulus guttatus
Source: PlantRegMap (part 1 of 2)
Method: promoter scan with the factor's binding motif, no further support

Genes with the motif in their promoter (2619):
Migut.A01215, Migut.K00809, Migut.F01555, Migut.K00886, Migut.A00584, Migut.C00205, Migut.G00003, Migut.M01831, Migut.M00395, Migut.K01495, Migut.N03285, Migut.B01864, Migut.F00756, Migut.H01955, Migut.O00610, Migut.F00943, Migut.J00972, Migut.N02194, Migut.I00640, Migut.B01776, Migut.H01421, Migut.M01966, Migut.F01162, Migut.J00997, Migut.F00885,
Migut.N00002, Migut.K01153, Migut.A00996, Migut.A01216, Migut.B00226, Migut.G00286, Migut.N00566, Migut.H01098, Migut.K01385, Migut.D00723, Migut.L00606, Migut.G00248, Migut.H02222, Migut.K00246, Migut.C01070, Migut.B00139, Migut.E01399, Migut.N01488, Migut.B01108, Migut.F01296, Migut.M00774, Migut.M01646, Migut.L01525, Migut.I00648, Migut.L01271,
Migut.N02400, Migut.A00556, Migut.H01734, Migut.D01577, Migut.C00174, Migut.D01100, Migut.C00165, Migut.H02518, Migut.D01748, Migut.M01769, Migut.H02460, Migut.C01275, Migut.N00603, Migut.K01095, Migut.F00147, Migut.N01932, Migut.N00155, Migut.L00420, Migut.D02018, Migut.H00671, Migut.H00916, Migut.E00905, Migut.J01179, Migut.C01394, Migut.D01129,
Migut.D01305, Migut.A01119, Migut.I00479, Migut.L01304, Migut.F00784, Migut.M01657, Migut.E01536, Migut.C01276, Migut.D00147, Migut.A01217, Migut.M00197, Migut.L00075, Migut.B01417, Migut.C00229, Migut.F00022, Migut.D00303, Migut.L00945, Migut.D02299, Migut.D02365, Migut.A01182, Migut.K00782, Migut.N00899, Migut.E00310, Migut.B00306, Migut.H02262,
Migut.G00876, Migut.G00984, Migut.F00938, Migut.F00586, Migut.B00335, Migut.L01175, Migut.F00851, Migut.N02040, Migut.F01847, Migut.N00466, Migut.F01071, Migut.K00940, Migut.D01826, Migut.D02569, Migut.O00451, Migut.L00177, Migut.O00484, Migut.C00511, Migut.G01223, Migut.L00875, Migut.B00963, Migut.K00221, Migut.K00448, Migut.O00205, Migut.L01391,
Migut.J00643, Migut.H02048, Migut.F00568, Migut.M01689, Migut.L01976, Migut.C00743, Migut.C00257, Migut.A00954, Migut.M00199, Migut.N02552, Migut.G00566, Migut.M00576, Migut.E00665, Migut.E00965, Migut.G01248, Migut.M00256, Migut.N01032, Migut.A01233, Migut.N00432, Migut.N03118, Migut.L01580, Migut.G00161, Migut.C00041, Migut.H00093, Migut.D00634,
Migut.G00426, Migut.M01710, Migut.F01467, Migut.G01116, Migut.B00469, Migut.N00535, Migut.G00713, Migut.C00735, Migut.C00540, Migut.E00011, Migut.K00494, Migut.A00176, Migut.N01844, Migut.M01334, Migut.N02080, Migut.J01135, Migut.L00069, Migut.I01018, Migut.B00778, Migut.I00088, Migut.D01960, Migut.K00443, Migut.C00115, Migut.H01260, Migut.H02413,
Migut.C00109, Migut.F00445, Migut.O00818, Migut.H02074, Migut.O00494, Migut.B00354, Migut.A01146, Migut.B01143, Migut.K00728, Migut.B01631, Migut.H02246, Migut.D00261, Migut.O00649, Migut.I00408, Migut.D00501, Migut.C00974, Migut.N00829, Migut.G00717, Migut.K00860, Migut.J00295, Migut.B00108, Migut.N00778, Migut.L01469, Migut.H01756, Migut.J00358,
Migut.D00631, Migut.G00524, Migut.F00796, Migut.J00902, Migut.F00428, Migut.J01379, Migut.C00523, Migut.D01134, Migut.K00901, Migut.A00598, Migut.B00777, Migut.K00774, Migut.J00414, Migut.B00659, Migut.F02139, Migut.F00800, Migut.F00248, Migut.N03272, Migut.O00639, Migut.K00394, Migut.L00232, Migut.E01618, Migut.C00537, Migut.D01638, Migut.D00772,
Migut.O00699, Migut.A00268, Migut.E01504, Migut.J01493, Migut.O00137, Migut.C01173, Migut.C00097, Migut.D02176, Migut.E01661, Migut.D00287, Migut.B00086, Migut.B01466, Migut.A00956, Migut.C00528, Migut.H01261, Migut.B00313, Migut.K00871, Migut.O00279, Migut.K01178, Migut.N02287, Migut.E00397, Migut.O00723, Migut.C00759, Migut.F00501, Migut.N00928,
Migut.H02202, Migut.B00307, Migut.F00087, Migut.J01026, Migut.N02042, Migut.H02227, Migut.E00536, Migut.I00915, Migut.K01479, Migut.K01111, Migut.C01025, Migut.L00970, Migut.A01230, Migut.H02355, Migut.N00415, Migut.B01496, Migut.L02025, Migut.H00312, Migut.N02335, Migut.F01020, Migut.L00703, Migut.N00801, Migut.M01755, Migut.N02759, Migut.J00745,
Migut.M01306, Migut.H00158, Migut.O00840, Migut.G01166, Migut.N03064, Migut.C01182, Migut.F02127, Migut.A00262, Migut.L01645, Migut.F00984, Migut.L01357, Migut.F01529, Migut.N00229, Migut.E00069, Migut.B01278, Migut.M01521, Migut.F01968, Migut.J01603, Migut.D01681, Migut.C00126, Migut.D00868, Migut.N00242, Migut.D00348, Migut.G00488, Migut.N00841,
Migut.B00445, Migut.N00356, Migut.J00476, Migut.J01725, Migut.L01774, Migut.H01402, Migut.N00825, Migut.F01418, Migut.L00466, Migut.K01414, Migut.J00971, Migut.J00879, Migut.E01686, Migut.C00579, Migut.N01149, Migut.I00005, Migut.J00418, Migut.E01542, Migut.H00229, Migut.M00765, Migut.K00096, Migut.F00164, Migut.N00827, Migut.B01190, Migut.C00130,
Migut.N02651, Migut.M00327, Migut.K01241, Migut.F01393, Migut.M02031, Migut.J01894, Migut.H00567, Migut.G00901, Migut.F02108, Migut.D02416, Migut.N00246, Migut.B00940, Migut.G00572, Migut.E00001, Migut.M00065, Migut.M00468, Migut.D01897, Migut.E00537, Migut.H00985, Migut.G01177, Migut.E01681, Migut.H00080, Migut.F00278, Migut.L01788, Migut.J01841,
Migut.F01110, Migut.L00702, Migut.C00119, Migut.D00877, Migut.C00127, Migut.N00062, Migut.M00717, Migut.L00987, Migut.C00514, Migut.I01154, Migut.N02148, Migut.J01459, Migut.I00124, Migut.C00116, Migut.N00396, Migut.M01904, Migut.M01633, Migut.K00862, Migut.F01503, Migut.D02207, Migut.B01068, Migut.H01410, Migut.L01059, Migut.N01934, Migut.H01239,
Migut.B00648, Migut.J00581, Migut.M01106, Migut.L01506, Migut.J01356, Migut.G00454, Migut.M00417, Migut.M00310, Migut.B00107, Migut.L01802, Migut.F00013, Migut.F00012, Migut.F00638, Migut.D01952, Migut.D00038, Migut.N03238, Migut.N01633, Migut.M01903, Migut.L01444, Migut.G01263, Migut.G01247, Migut.F01278, Migut.F02056, Migut.H00810, Migut.D00572,
Migut.N01280, Migut.A00481, Migut.N01216, Migut.E00243, Migut.N02125, Migut.E00583, Migut.J01020, Migut.H02491, Migut.N00938, Migut.J01550, Migut.J01733, Migut.L00947, Migut.J00156, Migut.K01374, Migut.B00517, Migut.G00895, Migut.O00805, Migut.N00395, Migut.F00228, Migut.B01651, Migut.L00778, Migut.O00373, Migut.L01550, Migut.E00412, Migut.D00787,
Migut.M00613, Migut.I00134, Migut.N02959, Migut.G01250, Migut.E00157, Migut.N00170, Migut.L00112, Migut.N01024, Migut.H00157, Migut.M00982, Migut.L01929, Migut.A00283, Migut.J00872, Migut.K01152, Migut.M00291, Migut.K00467, Migut.M01614, Migut.K01150, Migut.C00530, Migut.M00092, Migut.E00635, Migut.H00130, Migut.L00332, Migut.G00297, Migut.D01188,
Migut.L01203, Migut.N02232, Migut.N02940, Migut.O00792, Migut.O00644, Migut.B00745, Migut.N01340, Migut.B00901, Migut.G00294, Migut.J00255, Migut.N02431, Migut.O00228, Migut.F01001, Migut.C00103, Migut.E00550, Migut.G01280, Migut.I00792, Migut.G00977, Migut.L00296, Migut.D00937, Migut.A01234, Migut.E00974, Migut.J01295, Migut.M00548, Migut.N02582,
Migut.C00648, Migut.M01924, Migut.D01705, Migut.A00586, Migut.N02544, Migut.L01402, Migut.F00349, Migut.C01193, Migut.B01352, Migut.D00096, Migut.K01005, Migut.D00306, Migut.N00948, Migut.L01535, Migut.L01022, Migut.I00495, Migut.J01384, Migut.G01251, Migut.L01284, Migut.N00326, Migut.N00459, Migut.N01758, Migut.N01668, Migut.F01807, Migut.L01118,
Migut.F00352, Migut.O00656, Migut.G01295, Migut.F01969, Migut.E01012, Migut.B00789, Migut.D02165, Migut.N01363, Migut.D00478, Migut.J01793, Migut.B01320, Migut.H01769, Migut.M00946, Migut.C00427, Migut.E01153, Migut.G00429, Migut.I00937, Migut.H00528, Migut.H00645, Migut.N02573, Migut.G00502, Migut.B00255, Migut.C00636, Migut.N02235, Migut.E01147,
Migut.F00104, Migut.D00313, Migut.F01530, Migut.G00463, Migut.J00793, Migut.N00584, Migut.I00525, Migut.N00892, Migut.G00554, Migut.F00518, Migut.I00841, Migut.L00817, Migut.H00757, Migut.F00952, Migut.H00162, Migut.D02406, Migut.M01420, Migut.H02307, Migut.B01396, Migut.H00469, Migut.A00414, Migut.M00786, Migut.F01805, Migut.J00135, Migut.M01281,
Migut.B00556, Migut.F01440, Migut.N00377, Migut.M01806, Migut.J00620, Migut.G01301, Migut.D02522, Migut.I00871, Migut.H00520, Migut.O00711, Migut.G00464, Migut.G01220, Migut.D00647, Migut.N01434, Migut.D00197, Migut.E00466, Migut.M00074, Migut.A00047, Migut.H00941, Migut.D01001, Migut.N02425, Migut.F00712, Migut.M00925, Migut.J00702, Migut.A00920,
Migut.M01599, Migut.N03047, Migut.F00347, Migut.N00263, Migut.C00665, Migut.A00810, Migut.D00830, Migut.D02547, Migut.M00664, Migut.E01506, Migut.M00621, Migut.K00225, Migut.N02829, Migut.I01073, Migut.C00122, Migut.K00584, Migut.E01683, Migut.N00322, Migut.N01246, Migut.O00933, Migut.A01213, Migut.O00203, Migut.M01652, Migut.A00766, Migut.B00419,
Migut.B01605, Migut.N00909, Migut.C01160, Migut.N02340, Migut.G00722, Migut.N03314, Migut.N01568, Migut.N01455, Migut.C00154, Migut.H01808, Migut.A00124, Migut.M00942, Migut.K01269, Migut.F00330, Migut.C00244, Migut.H01969, Migut.L00074, Migut.K00456, Migut.J01810, Migut.M00574, Migut.M00626, Migut.J00028, Migut.B01679, Migut.J01515, Migut.N01137,
Migut.M01818, Migut.M00232, Migut.H01157, Migut.L01634, Migut.A01225, Migut.O00965, Migut.N03073, Migut.N00737, Migut.J01299, Migut.C00114, Migut.D02155, Migut.I00531, Migut.D00439, Migut.N00187, Migut.F02033, Migut.F00185, Migut.J01811, Migut.I00689, Migut.N03000, Migut.O00344, Migut.N00349, Migut.J00684, Migut.N01801, Migut.N02147, Migut.F00412,
Migut.E00641, Migut.B01336, Migut.K00496, Migut.D02360, Migut.N03191, Migut.N02851, Migut.D02326, Migut.H00283, Migut.I01208, Migut.I00974, Migut.H00769, Migut.L00381, Migut.A01198, Migut.K00667, Migut.O00422, Migut.J01752, Migut.H00952, Migut.I00431, Migut.F02076, Migut.L00825, Migut.J01006, Migut.D02578, Migut.E01157, Migut.G00517, Migut.D00714,
Migut.B01061, Migut.C00118, Migut.E01415, Migut.D02311, Migut.E00600, Migut.L01366, Migut.N02860, Migut.B00943, Migut.B01771, Migut.A00099, Migut.H01155, Migut.B01047, Migut.N00712, Migut.E01300, Migut.J00091, Migut.D01552, Migut.H02341, Migut.D00423, Migut.F00463, Migut.H02328, Migut.D01667, Migut.E00613, Migut.K00332, Migut.C00755, Migut.F00146,
Migut.H01071, Migut.A00561, Migut.H01645, Migut.L01585, Migut.L00319, Migut.N00122, Migut.M00054, Migut.L00078, Migut.E01155, Migut.E00411, Migut.L01678, Migut.B00193, Migut.E00068, Migut.N01334, Migut.F00429, Migut.J01104, Migut.M01315, Migut.N02862, Migut.F00577, Migut.N01484, Migut.H02077, Migut.K00453, Migut.N02548, Migut.H01443, Migut.K00330,
Migut.F00537, Migut.E01213, Migut.H02192, Migut.D02279, Migut.K01172, Migut.C00252, Migut.N02158, Migut.K00685, Migut.O00626, Migut.M00532, Migut.L01237, Migut.M00721, Migut.N00845, Migut.B00397, Migut.L00125, Migut.G00450, Migut.M00577, Migut.E00212, Migut.G00795, Migut.H01775, Migut.L00506, Migut.F00976, Migut.B00724, Migut.I00291, Migut.L01715,
Migut.J01293, Migut.N00500, Migut.L01693, Migut.A00878, Migut.A00602, Migut.L00609, Migut.G00626, Migut.E00278, Migut.F00479, Migut.N00551, Migut.E00627, Migut.C01109, Migut.N01898, Migut.J00954, Migut.C00903, Migut.C00318, Migut.H00370, Migut.I01172, Migut.A00281, Migut.L01560, Migut.A00545, Migut.K00662, Migut.G00059, Migut.M01777, Migut.N01991,
Migut.A00651, Migut.D02385, Migut.N02466, Migut.E01741, Migut.K00845, Migut.L01522, Migut.E00977, Migut.A01231, Migut.L01800, Migut.N00783, Migut.O00251, Migut.I00286, Migut.G00587, Migut.H00439, Migut.D02442, Migut.C00527, Migut.N03148, Migut.O00305, Migut.N03364, Migut.H01891, Migut.H02134, Migut.L00838, Migut.I01020, Migut.D01795, Migut.C00877,
Migut.O00274, Migut.K00973, Migut.L01353, Migut.G00601, Migut.D00406, Migut.H00669, Migut.H00643, Migut.E01662, Migut.J01797, Migut.I00529, Migut.F01840, Migut.D02539, Migut.C00259, Migut.N01242, Migut.D00884, Migut.E00704, Migut.A01141, Migut.E00769, Migut.D01565, Migut.A00778, Migut.N00186, Migut.D02329, Migut.N00150, Migut.M00514, Migut.N02060,
Migut.O00163, Migut.G01038, Migut.E00964, Migut.K00953, Migut.O00844, Migut.F01005, Migut.H01971, Migut.D02243, Migut.B00980, Migut.E00836, Migut.I00425, Migut.N00674, Migut.A01147, Migut.J01269, Migut.K00963, Migut.N00462, Migut.H00544, Migut.A00803, Migut.G01154, Migut.F00716, Migut.H01631, Migut.J01736, Migut.M00477, Migut.D00377, Migut.J00692,
Migut.C00651, Migut.H00131, Migut.E01630, Migut.B01019, Migut.J01175, Migut.B01594, Migut.I00564, Migut.I00319, Migut.H00224, Migut.H02556, Migut.O00778, Migut.B00591, Migut.C00111, Migut.O00919, Migut.G00116, Migut.L01732, Migut.M01554, Migut.D00987, Migut.C00949, Migut.D02182, Migut.F01286, Migut.L00745, Migut.C00110, Migut.M00601, Migut.E00589,
Migut.K01148, Migut.F00500, Migut.H01036, Migut.L00353, Migut.N01328, Migut.E01061, Migut.L01832, Migut.D02168, Migut.N02311, Migut.L00152, Migut.B00264, Migut.K00342, Migut.C01248, Migut.N02847, Migut.K00243, Migut.A00171, Migut.E01404, Migut.H02302, Migut.M01171, Migut.B00017, Migut.J00266, Migut.H00589, Migut.K00804, Migut.N01077, Migut.M00820,
Migut.N01823, Migut.L00176, Migut.N01667, Migut.G00440, Migut.A01193, Migut.G00872, Migut.K00237, Migut.E01826, Migut.K01516, Migut.N01320, Migut.O00301, Migut.N03316, Migut.E00511, Migut.K00121, Migut.N01353, Migut.B01571, Migut.K01109, Migut.J00601, Migut.G00824, Migut.N01295, Migut.F02061, Migut.O00673, Migut.D01862, Migut.B01333, Migut.N00995,
Migut.G00548, Migut.M00231, Migut.J00845, Migut.N02646, Migut.B00473, Migut.B01689, Migut.H01994, Migut.H00189, Migut.M01297, Migut.A00136, Migut.C00260, Migut.F00871, Migut.I00364, Migut.O00437, Migut.C00491, Migut.F00494, Migut.N00352, Migut.C00693, Migut.G01297, Migut.L01191, Migut.C00739, Migut.J00850, Migut.N02739, Migut.E01578, Migut.B00347,
Migut.D00630, Migut.D01794, Migut.L00746, Migut.M01109, Migut.K00220, Migut.M00869, Migut.D01656, Migut.H02104, Migut.B01110, Migut.O00787, Migut.I00385, Migut.A00677, Migut.H01048, Migut.C01119, Migut.B01852, Migut.H02010, Migut.O00397, Migut.L00841, Migut.H02524, Migut.G00942, Migut.O00940, Migut.O00721, Migut.L00682, Migut.K01255, Migut.E01260,
Migut.N01253, Migut.K00920, Migut.F01453, Migut.O00619, Migut.B00827, Migut.N03375, Migut.J00180, Migut.E00519, Migut.K01422, Migut.D01516, Migut.M02008, Migut.N02624, Migut.E00163, Migut.N01416, Migut.I01192, Migut.F02081, Migut.I00191, Migut.B01755, Migut.G01137, Migut.O00762, Migut.K00958, Migut.N00699, Migut.H00393, Migut.G00240, Migut.E00652,
Migut.K01126, Migut.B01641, Migut.N02973, Migut.N02215, Migut.E00651, Migut.J01246, Migut.N01424, Migut.O00716, Migut.A01185, Migut.M01085, Migut.F00405, Migut.C00150, Migut.E01334, Migut.H00207, Migut.F01083, Migut.K01471, Migut.L00641, Migut.C00729, Migut.N02762, Migut.O00287, Migut.L01626, Migut.M00742, Migut.M00091, Migut.D01780, Migut.N00786,
Migut.L01785, Migut.F01316, Migut.H01381, Migut.J01852, Migut.C00117, Migut.D00874, Migut.F01417, Migut.B01276, Migut.D00399, Migut.E00124, Migut.G01296, Migut.N02637, Migut.D01028, Migut.K01492, Migut.M00539, Migut.J01781, Migut.I01029, Migut.L00844, Migut.F01559, Migut.G00980, Migut.H02301, Migut.F01973, Migut.D00750, Migut.M00678, Migut.D01759,
Migut.L01397, Migut.H00055, Migut.K01355, Migut.M00830, Migut.H01835, Migut.B00878, Migut.N01140, Migut.K01515, Migut.D01814, Migut.F00755, Migut.J01854, Migut.G01112, Migut.N01723, Migut.I00953, Migut.H02279, Migut.F01501, Migut.C01389, Migut.L01869, Migut.D00286, Migut.F01967, Migut.K01149, Migut.J00274, Migut.F01258, Migut.H01109, Migut.F02101,
Migut.B01085, Migut.L00392, Migut.F02041, Migut.K01088, Migut.I01201, Migut.L00644, Migut.A01047, Migut.A01079, Migut.M00552, Migut.M00329, Migut.H01010, Migut.E00424, Migut.D00002, Migut.M01457, Migut.N01978, Migut.M01513, Migut.N01532, Migut.F01872, Migut.N01865, Migut.N01344, Migut.B00207, Migut.N02402, Migut.C00101, Migut.I00150, Migut.J00026,
Migut.F00018, Migut.O00732, Migut.H00368, Migut.M00467, Migut.H00865, Migut.D01469, Migut.I00106, Migut.N00428, Migut.A00273, Migut.J00451, Migut.G00622, Migut.O00868, Migut.D01607, Migut.H00048, Migut.I00032, Migut.G00683, Migut.I00781, Migut.N01395, Migut.A00161, Migut.E00006, Migut.C01410, Migut.H01893, Migut.E01615, Migut.C00079, Migut.A00456,
Migut.A01195, Migut.O00831, Migut.C00248, Migut.F01776, Migut.B01805, Migut.L01675, Migut.F00684, Migut.J00546, Migut.H00591, Migut.M00099, Migut.E00199, Migut.M01242, Migut.N02836, Migut.D01549, Migut.H00568, Migut.L00576, Migut.G00164, Migut.N01687, Migut.H01876, Migut.F01626, Migut.C01227, Migut.N01497, Migut.A01183, Migut.I00872, Migut.H00390,
Migut.D00673, Migut.B00786, Migut.F00504, Migut.D00073, Migut.A00385, Migut.J00604, Migut.B01456, Migut.N03049, Migut.C01295, Migut.F01566, Migut.N00507, Migut.G00577, Migut.A00629, Migut.E00563, Migut.M01128, Migut.O00286, Migut.H01360, Migut.F01833, Migut.L00785, Migut.F00870, Migut.J01279, Migut.H01101, Migut.G00050, Migut.H01061, Migut.N02349,
Migut.D00404, Migut.B01763, Migut.N01800, Migut.F00903, Migut.E01670, Migut.A01224, Migut.E00878, Migut.D02008, Migut.C00128, Migut.J00695, Migut.N02808, Migut.M01715, Migut.C00414, Migut.J01507, Migut.H02212, Migut.B00113, Migut.G00737, Migut.O00519, Migut.E01087, Migut.M01940, Migut.H01697, Migut.H01495, Migut.D00950, Migut.H02448, Migut.D00766,
Migut.O00654, Migut.E00052, Migut.J01021, Migut.E01523, Migut.M00832, Migut.N01804, Migut.F00374, Migut.O00340, Migut.A00881, Migut.F02079, Migut.B01339, Migut.A00274, Migut.M01267, Migut.C00186, Migut.F00120, Migut.F00814, Migut.B01312, Migut.F00913, Migut.H02357, Migut.A01214, Migut.B00937, Migut.L00607, Migut.I00006, Migut.N01212, Migut.N02395,
Migut.H01916, Migut.L00850, Migut.K00103, Migut.J00147, Migut.A00603, Migut.N01890, Migut.F00791, Migut.G00138, Migut.G00758, Migut.E01102, Migut.C00164, Migut.J00169, Migut.J01808, Migut.M01098, Migut.H01930, Migut.E01086, Migut.C00733, Migut.H01798, Migut.A00028, Migut.F01720, Migut.O00772, Migut.I00704, Migut.G00728, Migut.K00275, Migut.H02402,
Migut.J01256, Migut.F02040, Migut.D01208, Migut.H01935, Migut.B00415, Migut.B01916, Migut.O00169, Migut.G00907, Migut.M01566, Migut.B00124, Migut.N03070, Migut.L00546, Migut.G00520, Migut.H00690, Migut.D00365, Migut.F02140, Migut.M01922, Migut.G01257, Migut.H01134, Migut.G00150, Migut.N01750, Migut.K00510, Migut.L00475, Migut.N02375, Migut.F02137,
Migut.A01177, Migut.A00336, Migut.F01297, Migut.M00544, Migut.H00956, Migut.L01831, Migut.G00792, Migut.C00245, Migut.C00500, Migut.N02366, Migut.L00490, Migut.F00475, Migut.F01416, Migut.I00968, Migut.C01393, Migut.F00067, Migut.E01541, Migut.G01340, Migut.E01386, Migut.N03187, Migut.J01254, Migut.C00300, Migut.M01667, Migut.C00465, Migut.H02394,
Migut.C00153, Migut.O00770, Migut.F01215, Migut.B00018, Migut.I00944, Migut.I00122, Migut.A00370, Migut.N02286, Migut.D01221, Migut.K00570, Migut.E00573, Migut.H00554, Migut.A01219, Migut.N02893, Migut.M00355, Migut.I00454, Migut.F01580, Migut.D00288, Migut.H00760, Migut.J01753, Migut.D00068, Migut.K00070, Migut.L00647, Migut.M00634, Migut.N01675

Regulon: Migut.I01124 targets
